Organism: Arabidopsis thaliana
Source: MapMan bin assignment (MapMan store resource 532)

Mannan O-acetyltransferase (4):
- TBL23 (TRICHOME BIREFRINGENCE-LIKE 23)
- TBL24 (TRICHOME BIREFRINGENCE-LIKE 24)
- TBL25 (TRICHOME BIREFRINGENCE-LIKE 25)
- TBL26 (TRICHOME BIREFRINGENCE-LIKE 26)

Endo-beta-1,4-mannanase (8):
MAN1, MAN2, MAN7, AT3G30540, AT3G10900, MAN5, MAN6, AT3G10890

MapMan bin: Cell wall organisation > hemicellulose > heteromannan > modification and degradation
Identifier: 21.2.3.2
Parent bin: Cell wall organisation > hemicellulose > heteromannan
Child terms with annotated genes: Cell wall organisation > hemicellulose > heteromannan > modification and degradation > mannan O-acetyltransferase (MOAT) (4); Cell wall organisation > hemicellulose > heteromannan > modification and degradation > endo-beta-1,4-mannanase (8)
